DTDP-L-rhamnose biosynthesis in Porphyromonas catoniae ATCC 51270

Class: Carbohydrate biosynthesis. Proteins placed by automatic annotation (unreviewed entries).

Member: dTDP-4-dehydrorhamnose 3,5-epimerase (EC 5.1.3.13). Genes: rfbC (HMPREF0636_0392, Z4WVF9)
  dTDP-4-dehydro-6-deoxy-alpha-D-glucose = dTDP-4-dehydro-beta-L-rhamnose [RHEA:16969]
Member: dTDP-4-dehydrorhamnose reductase (EC 1.1.1.133). Genes: rfbD (HMPREF0636_0393, Z4WS11)
  dTDP-beta-L-rhamnose + NADP(+) = dTDP-4-dehydro-beta-L-rhamnose + NADPH + H(+) [RHEA:21796]
